Organism: Chlamydomonas reinhardtii
Source: MapMan bin assignment (MapMan 3, JGI v5.5)

Degradation (1):
CHLRE_03g190500v5

MapMan bin: "misc > gluco-, galacto- and mannosidases > alpha-galactosidase;misc > gluco-, galacto- and mannosidases;major CHO metabolism
Parent bin: "misc > gluco-, galacto- and mannosidases > alpha-galactosidase;misc
Child terms with annotated genes: "misc > gluco-, galacto- and mannosidases > alpha-galactosidase;misc > gluco-, galacto- and mannosidases;major CHO metabolism > degradation (1)
